Organism: Spirodela polyrhiza
Source: MapMan bin assignment (PLAZA 5.0)

Genes assigned to this bin (1):
- Spipo2G0040800

MapMan bin: Chromatin organisation > nucleosome remodeling > SWR1 chromatin remodeling complex > SWR1/NuA4-complexes shared module > recruitment factor component SWC4
Identifier: 12.4.4.7.3
Parent bin: Chromatin organisation > nucleosome remodeling > SWR1 chromatin remodeling complex > SWR1/NuA4-complexes shared module
